Cytoskeleton organisation > actin and tubulin folding > Prefoldin co-chaperone complex > component PFD3
Dioscorea dumetorum, MapMan bin assignment (PLAZA 5.0)

Identifier: 20.3.2.3
Parent bin: Cytoskeleton organisation > actin and tubulin folding > Prefoldin co-chaperone complex

Genes assigned to this bin (2):
- DDU272G0246
- DDU339G0003
